Glycerophospholipid metabolism in Oligella urethralis DNF00040

Class: Membrane lipid metabolism. Proteins placed by automatic annotation (unreviewed entries).

Member: glycerol-3-phosphate dehydrogenase [NAD(P)(+)] (EC 1.1.1.94); glycerol-3-phosphate dehydrogenase (NAD(+)) (EC 1.1.1.8). Genes: gpsA (HMPREF2130_05440, A0A096AJM9)
  sn-glycerol 3-phosphate + NAD(+) = dihydroxyacetone phosphate + NADH + H(+) [RHEA:11092]
  sn-glycerol 3-phosphate + NADP(+) = dihydroxyacetone phosphate + NADPH + H(+) [RHEA:11096]
